A KEGG organism pathway
Organism: Bradyrhizobium lupini (Prokaryotes > Bacteria > Alphaproteobacteria > Bradyrhizobium)
Projected from a reference pathway through KEGG orthologs, so not all of it need apply to this organism.
Only part of this genome's gene assignments is listed here.

Reaction sequence 1 (genes listed for only part of it)
1) Sulfate <=> Adenylyl sulfate. ATP + Sulfate <=> Diphosphate + Adenylyl sulfate (R00529, EC 2.7.7.4). Catalysed by bifunctional enzyme CysN/CysC: cysC (AB3L03_13655); sulfate adenylyltransferase subunit 2: cysD (AB3L03_13650).
2) Adenylyl sulfate => 3'-Phosphoadenylyl sulfate. ATP + Adenylyl sulfate <=> ADP + 3'-Phosphoadenylyl sulfate (R00509, EC 2.7.1.25). Catalysed by bifunctional enzyme CysN/CysC: cysC.
3) 3'-Phosphoadenylyl sulfate => Sulfite. Reaction R02021.
4) Sulfite <=> Hydrogen sulfide. Reaction R00858 or R00859.

Further reactions
- 3-(Methylthio)propanoyl-CoA => 3-(Methylthio)acryloyl-CoA. 3-(Methylthio)propanoyl-CoA + Acceptor <=> 3-(Methylthio)acryloyl-CoA + Reduced acceptor (R11130, EC 1.3.99.41). Catalysed by 3-(methylsulfanyl)propanoyl-CoA dehydrogenase: AB3L03_08350, AB3L03_14880.
- L-Serine => O-Acetyl-L-serine. L-Serine + Acetyl-CoA <=> O-Acetyl-L-serine + CoA (R00586, EC 2.3.1.30). Catalysed by serine O-acetyltransferase: cysE (AB3L03_31935).
- Thiosulfate => Sulfate. Thiosulfate + 5 H2O + 8 Ferricytochrome c <=> 2 Sulfate + 8 Ferrocytochrome c + 10 H+ (R10151). Catalysed by L-cysteine S-thiosulfotransferase: soxA (AB3L03_07905), soxA (AB3L03_15855); L-cysteine S-thiosulfotransferase: soxX (AB3L03_07890), soxX (AB3L03_15840); S-sulfosulfanyl-L-cysteine sulfohydrolase: soxB (AB3L03_15865); sulfane dehydrogenase subunit SoxC: soxC (AB3L03_28630); sulfur-oxidizing protein SoxZ: soxZ (AB3L03_07900), soxZ (AB3L03_15850).
- O-Succinyl-L-homoserine + Hydrogen sulfide => Succinate + L-Homocysteine. O-Succinyl-L-homoserine + Hydrogen sulfide <=> L-Homocysteine + Succinate (R01288, EC 2.5.1.-). Catalysed by O-succinylhomoserine sulfhydrylase: AB3L03_15395.
- Methanethiol => Dimethyl sulfide. S-Adenosyl-L-methionine + Methanethiol <=> S-Adenosyl-L-homocysteine + Dimethyl sulfide (R11546, EC 2.1.1.334). Catalysed by methanethiol S-methyltransferase: mddA (AB3L03_14605), mddA (AB3L03_27745), mddA (AB3L03_31180).
- L-Homoserine => O-Succinyl-L-homoserine. Succinyl-CoA + L-Homoserine <=> CoA + O-Succinyl-L-homoserine (R01777, EC 2.3.1.46). Catalysed by homoserine O-succinyltransferase/O-acetyltransferase: AB3L03_19150.

Other genes on the map
- cysT (AB3L03_13615): sulfate/thiosulfate transport system permease protein [K02046]
- AB3L03_18840: ABC transporter substrate-binding protein [K15553]
- AB3L03_24760: sulfonate ABC transporter substrate-binding protein [K15553]

The pathway described above: Sulfur metabolism - Bradyrhizobium lupini
KEGG pathway blup00920
Class: Metabolism > Energy metabolism

Modules complete in this genome
- Cysteine biosynthesis, serine => cysteine (M00021)
- Assimilatory sulfate reduction, sulfate => H2S (M00176)
- Sulfur oxidation, SOX system, thiosulfate => sulfate (M00595)
